# Pentose and glucuronate interconversions - Thermoanaerobacter sp. X514
KEGG pathway tex00040
Organism: Thermoanaerobacter sp. X514 (Prokaryotes > Bacteria > Clostridia > Thermoanaerobacter)
Derived from the reference map by orthology, which does not show that the pathway is active here.
Class: Metabolism > Carbohydrate metabolism

[Reactions]
  UDP-glucose <=> UDP-glucuronate. UDP-glucose + H2O + 2 NAD+ <=> UDP-glucuronate + 2 NADH + 2 H+ (R00286, EC 1.1.1.22). Catalysed by UDPglucose 6-dehydrogenase: Teth514_2277.
  D-Xylulose <=> D-Xylulose 5-phosphate. ATP + D-Xylulose <=> ADP + D-Xylulose 5-phosphate (R01639, EC 2.7.1.17). Catalysed by xylulokinase: Teth514_0154, Teth514_1911.
  D-Glucose 1-phosphate => UDP-glucose. UTP + D-Glucose 1-phosphate <=> Diphosphate + UDP-glucose (R00289, EC 2.7.7.9). Catalysed by UTP--glucose-1-phosphate uridylyltransferase: Teth514_2237.
  D-Altronate => 2-Dehydro-3-deoxy-D-gluconate. D-Altronate <=> 2-Dehydro-3-deoxy-D-gluconate + H2O (R01540, EC 4.2.1.7). Catalysed by altronate dehydratase small subunit: Teth514_0125; altronate dehydratase large subunit: Teth514_0126.
  D-Xylose <=> D-Xylulose (R01432, EC 5.3.1.5). Catalysed by xylose isomerase: Teth514_0153.
  D-Ribulose 5-phosphate <=> D-Xylulose 5-phosphate (R01529, EC 5.1.3.1). Catalysed by ribulose-phosphate 3-epimerase: Teth514_1747.
  D-Ribulose 1-phosphate <=> Glycerone phosphate + Glycolaldehyde (R12696, EC 4.1.2.17). Catalysed by L-fuculose-phosphate aldolase: Teth514_1884.
